One subsystem of AGORA2 Enterococcus gilvus ATCC BAA 350, a genome-scale metabolic model of Enterococcus gilvus ATCC BAA 350, version 2.01: 18 reactions and 6 genes.

reaction | equation | compartment | EC | gene rule | PMID
Hydrolysis of L-alanyl-L-aspartate | L-alanyl-L-aspartate + H2O <=> L-alanine + L-aspartate | cytosol | 3.4.11.23 | (UKC_RS09760 or UKC_RS17945) or (UKC_RS02285 or UKC_RS09565 or UKC_RS02270 or UKC_RS02675) | -
Hydrolysis of L-alanyl-L-glutamine | L-alanyl-L-glutamine + H2O <=> L-alanine + L-glutamine | cytosol | 3.4.11.23 | (UKC_RS09760 or UKC_RS17945) or (UKC_RS02285 or UKC_RS09565 or UKC_RS02675 or UKC_RS02270) | -
Hydrolysis of L-alanyl-L-glutamate | L-alanyl-L-glutamate + H2O <=> L-alanine + L-glutamate | cytosol | 3.4.11.23 | (UKC_RS09760 or UKC_RS17945) or (UKC_RS02675 or UKC_RS02270 or UKC_RS09565 or UKC_RS02285) | -
Hydrolysis of L-alanylglycine | L-alanylglycine + H2O <=> L-alanine + Glycine | cytosol | 3.4.11.23 | (UKC_RS17945 or UKC_RS09760) or (UKC_RS02675 or UKC_RS02270 or UKC_RS09565 or UKC_RS02285) | -
Hydrolysis of L-alanyl-L-histidine | L-alanyl-L-histidine + H2O <=> L-alanine + L-histidine | cytosol | 3.4.11.23 | (UKC_RS09760 or UKC_RS17945) or (UKC_RS02675 or UKC_RS02270 or UKC_RS09565 or UKC_RS02285) | -
Hydrolysis of L-alanyl-L-leucine | L-alanyl-L-leucine + H2O <=> L-alanine + L-leucine | cytosol | 3.4.11.23 | (UKC_RS09760 or UKC_RS17945) or (UKC_RS09565 or UKC_RS02285 or UKC_RS02675 or UKC_RS02270) | -
Hydrolysis of L-alanyl-L-threonine | L-alanyl-L-threonine + H2O <=> L-alanine + L-threonine | cytosol | 3.4.11.23 | (UKC_RS09760 or UKC_RS17945) or (UKC_RS09565 or UKC_RS02285 or UKC_RS02270 or UKC_RS02675) | -
Hydrolysis of L-methionyl-L-alanine | H2O + L-methionyl-L-alanine <=> L-alanine + L-methionine | cytosol | 3.4.11.23 | (UKC_RS09760 or UKC_RS17945) or (UKC_RS02675 or UKC_RS02270 or UKC_RS09565 or UKC_RS02285) | -
Hydrolysis of Glycyl-L-methionine | Glycyl-L-methionine + H2O <=> Glycine + L-methionine | cytosol | 3.4.11.23 | (UKC_RS09760 or UKC_RS17945) or (UKC_RS02270 or UKC_RS02675 or UKC_RS02285 or UKC_RS09565) | -
Hydrolysis of Glycyl-L-asparagine | Glycyl-L-asparagine + H2O <=> L-asparagine + Glycine | cytosol | 3.4.11.23 | (UKC_RS09760 or UKC_RS17945) or (UKC_RS02270 or UKC_RS02675 or UKC_RS02285 or UKC_RS09565) | -
Hydrolysis of Glycyl-L-aspartate | Glycyl-L-aspartate + H2O <=> L-aspartate + Glycine | cytosol | 3.4.11.23 | (UKC_RS09760 or UKC_RS17945) or (UKC_RS02285 or UKC_RS09565 or UKC_RS02675 or UKC_RS02270) | -
Hydrolysis of Glycyl-L-glutamine | Glycyl-L-glutamine + H2O <=> L-glutamine + Glycine | cytosol | 3.4.11.23 | (UKC_RS09760 or UKC_RS17945) or (UKC_RS02270 or UKC_RS02675 or UKC_RS02285 or UKC_RS09565) | -
Hydrolysis of Glycyl-L-glutamate | Glycyl-L-glutamate + H2O <=> L-glutamate + Glycine | cytosol | 3.4.11.23 | (UKC_RS09760 or UKC_RS17945) or (UKC_RS02675 or UKC_RS02270 or UKC_RS09565 or UKC_RS02285) | -
Hydrolysis of Glycylleucine | Glycylleucine + H2O <=> Glycine + L-leucine | cytosol | 3.4.11.2 | (UKC_RS17945 or UKC_RS09760) or (UKC_RS02270 or UKC_RS02675 or UKC_RS09565 or UKC_RS02285) | -
Hydrolysis of Glycylphenylalanine | Glycylphenylalanine + H2O <=> Glycine + L-phenylalanine | cytosol | 3.4.11.2 | (UKC_RS17945 or UKC_RS09760) or (UKC_RS02285 or UKC_RS09565 or UKC_RS02675 or UKC_RS02270) | -
Hydrolysis of Prolylglycine | Glycylproline + H2O <=> Glycine + L-proline | cytosol | 3.4.13.18 | (UKC_RS17945 or UKC_RS09760) or (UKC_RS02270 or UKC_RS02675 or UKC_RS02285 or UKC_RS09565) | -
Hydrolysis of Glycyl-L-tyrosine | Glycyl-L-tyrosine + H2O <=> Glycine + L-tyrosine | cytosol | 3.4.11.23 | (UKC_RS17945 or UKC_RS09760) or (UKC_RS02285 or UKC_RS09565 or UKC_RS02675 or UKC_RS02270) | -
Gly-Cys aminopeptidase | Gly-Cys + H2O => L-cysteine + Glycine | cytosol | - | (UKC_RS09760 or UKC_RS17945) or (UKC_RS02285 or UKC_RS09565 or UKC_RS02270 or UKC_RS02675) | -

Subsystem: Peptide metabolism